dhurrin biosynthesis

Organism: Nelumbo nucifera
Source: SacredlotusCyc enzyme list, placed on PMN pathways by enzyme name (computationally predicted pathway/genome database)

Reactions in order:
1. L-tyrosine + dioxygen + a reduced [NADPH-hemoprotein reductase] => N-hydroxy-L-tyrosine + H2O + an oxidized [NADPH-hemoprotein reductase] + H+ (EC 1.14.13.41; TYROSINE-N-MONOOXYGENASE-RXN)
   enzyme: tyrosine N-monooxygenase, encoded by LOC104594490
2. N-hydroxy-L-tyrosine + dioxygen + a reduced [NADPH-hemoprotein reductase] => N,N-dihydroxy-L-tyrosine + an oxidized [NADPH-hemoprotein reductase] + H2O (EC 1.14.13.41; RXN-7748)
   enzyme: tyrosine N-monooxygenase, encoded by LOC104594490
3. H+ + N,N-dihydroxy-L-tyrosine => (E)-4-hydroxyphenylacetaldehyde oxime + CO2 + H2O (EC 1.14.13.41; RXN-7749)
   enzyme: N,N-dihydroxy-L-tyrosine carboxy-lyase, encoded by LOC104594490
4. (E)-4-hydroxyphenylacetaldehyde oxime => (Z)-[(4-hydroxyphenyl)acetaldehyde oxime] (RXN-18144)
   no enzyme is linked to this step in the database
5. (Z)-[(4-hydroxyphenyl)acetaldehyde oxime] => 4-hydroxyphenylacetonitrile + H2O (RXN-12240)
   no enzyme is linked to this step in the database
6. 4-hydroxyphenylacetonitrile + dioxygen + a reduced [NADPH-hemoprotein reductase] => (S)-4-hydroxymandelonitrile + H2O + an oxidized [NADPH-hemoprotein reductase] (EC 1.14.13.42; 1.14.13.42-RXN)
   no enzyme is linked to this step in the database
7. UDP-α-D-glucose + (S)-4-hydroxymandelonitrile => H+ + UDP + dhurrin (EC 2.4.1.85; RXN-743)
   no enzyme is linked to this step in the database

Genes (1): LOC104594490

Identifier: PWY-861
Pathway class: Cyanogenic Glucoside Biosynthesis
Evidence in the reference record: computational

Summary (from the reference record of this pathway):
Dhurrin is a cyanogenic glucoside produced by seedlings of Sorghum bicolor. It functions as a plant defense compound. [PMID 11312134, 10585420]
